Lysine degradation - Baekduia soli
KEGG pathway bsol00310
Organism: Baekduia soli (Prokaryotes > Bacteria > Actinomycetota > Baekduia)
Derived from the reference map by orthology, which does not show that the pathway is active here.
Class: Metabolism > Amino acid metabolism

[Reactions]
* 5-Oxopentanoate <=> Glutarate. 5-Oxopentanoate + NAD+ + H2O <=> Glutarate + NADH + H+ (R02401, EC 1.2.1.20). Catalysed by succinate-semialdehyde dehydrogenase / glutarate-semialdehyde dehydrogenase: FSW04_02940, FSW04_12710.
* (S)-2-Hydroxyglutarate => 2-Oxoglutarate. (S)-2-Hydroxyglutarate + Quinone <=> 2-Oxoglutarate + Hydroquinone (R12217, EC 1.1.5.13). Catalysed by (S)-2-hydroxyglutarate dehydrogenase: lhgO (FSW04_17990).
* Glutaryl-CoA => Crotonoyl-CoA. Glutaryl-CoA + Electron-transferring flavoprotein <=> Crotonoyl-CoA + Reduced electron-transferring flavoprotein + CO2 (R02488, EC 1.3.8.6). Catalysed by glutaryl-CoA dehydrogenase: FSW04_20965.
* Crotonoyl-CoA => (S)-3-Hydroxybutanoyl-CoA. (S)-3-Hydroxybutanoyl-CoA <=> Crotonoyl-CoA + H2O (R03026, EC 4.2.1.17). Catalysed by enoyl-CoA hydratase: FSW04_00050; 3-hydroxyacyl-CoA dehydrogenase / enoyl-CoA hydratase / 3-hydroxybutyryl-CoA epimerase: FSW04_01705.
* (S)-3-Hydroxybutanoyl-CoA <=> Acetoacetyl-CoA. (S)-3-Hydroxybutanoyl-CoA + NAD+ <=> Acetoacetyl-CoA + NADH + H+ (R01975, EC 1.1.1.35). Catalysed by 3-hydroxyacyl-CoA dehydrogenase / enoyl-CoA hydratase / 3-hydroxybutyryl-CoA epimerase: FSW04_01705.
* Acetoacetyl-CoA => Acetyl-CoA. 2 Acetyl-CoA <=> CoA + Acetoacetyl-CoA (R00238, EC 2.3.1.9). Catalysed by acetyl-CoA C-acetyltransferase: FSW04_08705, FSW04_01710, FSW04_09010, FSW04_23475, FSW04_01990, FSW04_02150, FSW04_02155.
* L-Lysine <=> D-Lysine (R00460, EC 5.1.1.10). Catalysed by amino-acid racemase: FSW04_09425.
* Enzyme N6-(dihydrolipoyl)lysine => Enzyme N6-(lipoyl)lysine. Enzyme N6-(dihydrolipoyl)lysine + NAD+ <=> Enzyme N6-(lipoyl)lysine + NADH + H+ (R07618, EC 1.8.1.4). Catalysed by dihydrolipoyl dehydrogenase: lpdA (FSW04_07090), lpdA (FSW04_04665).
* (S)-5-Amino-3-oxohexanoic acid => Acetoacetate + L-3-Aminobutyryl-CoA. (S)-5-Amino-3-oxohexanoic acid + Acetyl-CoA <=> L-3-Aminobutyryl-CoA + Acetoacetate (R10564, EC 2.3.1.247). Catalysed by 3-keto-5-aminohexanoate cleavage enzyme: FSW04_23285.
* 4-Trimethylammoniobutanal => 4-Trimethylammoniobutanoate. 4-Trimethylammoniobutanal + NAD+ + H2O <=> 4-Trimethylammoniobutanoate + NADH + H+ (R03283, EC 1.2.1.3). Catalysed by aldehyde dehydrogenase (NAD+): FSW04_20445, FSW04_07100.
